Organism: Streptomyces katrae. Proteins placed by automatic annotation (unreviewed entries).

Sub-pathway: AMP from IMP
Step 1 of 2: adenylosuccinate synthase (EC 6.3.4.4). Genes: purA (VR44_03090, A0A0F4JXS5)
  IMP + L-aspartate + GTP = N(6)-(1,2-dicarboxyethyl)-AMP + GDP + phosphate + 2 H(+) [RHEA:15753]
Step 2 of 2: adenylosuccinate lyase (EC 4.3.2.2). Genes: VR44_20625 (A0A0F4J7J6)
  N(6)-(1,2-dicarboxyethyl)-AMP = fumarate + AMP [RHEA:16853]
  (2S)-2-[5-amino-1-(5-phospho-beta-D-ribosyl)imidazole-4-carboxamido]succinate = 5-amino-1-(5-phospho-beta-D-ribosyl)imidazole-4-carboxamide + fumarate [RHEA:23920]

Pathway: AMP biosynthesis via de novo pathway (purine metabolism) in Streptomyces katrae.
